# xanthinuria  type I pathway

Organism: Canis lupus familiaris
Source: Rat Genome Database Pathway Ontology annotations
Evidence codes: ISO sequence orthology

Xanthinuria is a rare genetic disorder due to alterations in the purine metabolic pathway causing accumulation of xanthine and resulting in a range of symptoms. Of the two types of clinically related disorders, type I is caused by genetic defects in the xanthine dehydrogenase enzyme.

Genes annotated directly: ISO from SMPDB (36):
- ADA (adenosine deaminase)
- ADCY10 (adenylate cyclase 10)
- ADSL (adenylosuccinate lyase)
- ADSS2 (adenylosuccinate synthase 2)
- AK1 (adenylate kinase 1)
- AMPD1 (adenosine monophosphate deaminase 1)
- APRT (adenine phosphoribosyltransferase)
- ATAD1 (ATPase family AAA domain containing 1)
- ATIC (5-aminoimidazole-4-carboxamide ribonucleotide formyltransferase/IMP cyclohydrolase)
- DGUOK (deoxyguanosine kinase)
- ENTPD5 (ectonucleoside triphosphate diphosphohydrolase 5 (inactive))
- ENTPD8 (ectonucleoside triphosphate diphosphohydrolase 8)
- GDA (guanine deaminase)
- GMPR (guanosine monophosphate reductase)
- GMPS (guanine monophosphate synthase)
- GUCY1A2 (guanylate cyclase 1 soluble subunit alpha 2)
- GUCY1B1 (guanylate cyclase 1 soluble subunit beta 1)
- GUK1 (guanylate kinase 1)
- HPRT1 (hypoxanthine phosphoribosyltransferase 1)
- IMPDH1 (inosine monophosphate dehydrogenase 1)
- ITPA (inosine triphosphatase)
- LOC100687127 (thioredoxin-like)
- LOC487740
- NME6 (NME/NM23 nucleoside diphosphate kinase 6)
- NT5C2 (5'-nucleotidase, cytosolic II)
- NUDT2 (nudix hydrolase 2)
- NUDT5 (nudix hydrolase 5)
- PAICS (phosphoribosylaminoimidazole carboxylase and phosphoribosylaminoimidazolesuccinocarboxamide synthase)
- PDE10A (phosphodiesterase 10A)
- PDE4D (phosphodiesterase 4D)
- PFAS (phosphoribosylformylglycinamidine synthase)
- PNP (purine nucleoside phosphorylase)
- PPAT (phosphoribosyl pyrophosphate amidotransferase)
- RRM1 (ribonucleotide reductase catalytic subunit M1)
- RRM2 (ribonucleotide reductase regulatory subunit M2)
- XDH (xanthine dehydrogenase)

Identifier: PW:0001591
Synonyms: xanthinuria disease pathway, type I
Parent terms: is a xanthinuria pathway
